Cellular respiration > glycolysis > cytosolic glycolysis > phosphoglycerate kinase
Manihot esculenta, MapMan bin assignment (MapMan store resource 540)

Identifier: 2.1.1.5
Parent bin: Cellular respiration > glycolysis > cytosolic glycolysis

Genes assigned to this bin (1):
- LOC110617619 (phosphoglycerate kinase, cytosolic)
